9691 (GEMsforTrophicLevels): Phenylalanine, tyrosine and tryptophan biosynthesis
Organism: Panthera pardus
160 reactions and 179 genes.

1. HMR_3743, EC 2.3.1.13
   CoA + H+ + N-arachidonoylglycine ⇌ arachidonyl-CoA + glycine  (mitochondria)
   Genes: GLYATL2 or GLYAT
   Evidence: PMID 10903396, 10079066

2. HMR_3940, EC 1.14.16.1
   O2 + phenylalanine + tetrahydrobiopterin → dihydrobiopterin + H2O + tyrosine  (cytosol)
   Genes: PAH
   Evidence: PMID 3298976, 4074362

3. L-Tyrosine, Tetrahydrobiopterin:Oxygen Oxidoreductase (3-Hydroxylating) (HMR_6728), EC 1.14.16.2
   O2 + tetrahydrobiopterin + tyrosine → dihydrobiopterin + H2O + L-dopa  (cytosol)
   Genes: TH

4. HMR_6730, EC 2.1.1.6
   L-dopa + SAM → 3-O-methyldopa + H+ + SAH  (cytosol)
   Genes: LRRC51 or COMT
   Evidence: PMID 12075857

5. HMR_6731, EC 4.1.1.28
   H+ + L-dopa → CO2 + dopamine  (cytosol)
   Genes: DDC

6. HMR_6734
   H2O + salsolinol ⇌ acetaldehyde + dopamine  (cytosol)
   Evidence: PMID 8891913, 10556560

7. HMR_6765
   3-methoxytyramine + acetaldehyde ⇌ H2O + N-methylsalsolinol  (cytosol)
   Evidence: PMID 8891913, 10556560

8. HMR_6738
   H2O + salsolinol-1-carboxylate ⇌ dopamine + pyruvate  (cytosol)
   Evidence: PMID 10556560, 8891914

9. HMR_6741, EC 1.14.17.1
   ascorbate + dopamine + O2 → dehydroascorbic acid + H2O + noradrenaline  (cytosol)
   Genes: DBH

10. HMR_6742
   4,6,7-trihydroxy-1,2,3,4-tetrahydroisoquinoline + H2O ⇌ formaldehyde + noradrenaline  (cytosol)
   Evidence: PMID 8891913

11. HMR_6712
   1,2,3,4-tetrahydro-beta-carboline + H2O ⇌ formaldehyde + tryptamine  (cytosol)
   Evidence: PMID 8891913

12. HMR_6744
   H+ + H2O + N-methyl-4,6,7-trihydroxy-1,2,3,4-tetrahydroisoquinoline ⇌ adrenaline + formaldehyde  (cytosol)
   Evidence: PMID 8891913

13. HMR_6745, EC 1.4.3.4
   adrenaline + H2O + O2 → 3,4-dihydroxymandelaldehyde + H2O2 + methylamine  (cytosol)
   Genes: MAOB or MAOA

14. HMR_6753, EC 1.2.1.5
   3,4-dihydroxymandelaldehyde + H2O + NAD+ → 3,4-dihydroxymandelate + 2 H+ + NADH  (cytosol)
   Genes: ALDH1A3 or ALDH3B2 or ALDH3A1
   Evidence: PMID 10424772, 11958479, 3466164

15. Catechol O-Methyltransferase (HMR_6755), EC 2.1.1.6
   3,4-dihydroxymandelate + SAM ⇌ H+ + SAH + vanillylmandelate  (cytosol)
   Genes: LRRC51 or COMT

16. HMR_6754, EC 1.2.1.5
   3,4-dihydroxymandelaldehyde + H2O + NADP+ → 3,4-dihydroxymandelate + 2 H+ + NADPH  (cytosol)
   Genes: ALDH1A3 or ALDH3B2 or ALDH3A1
   Evidence: PMID 11790142, 12604221

17. HMR_6756, EC 1.1.1.1
   3,4-dihydroxymandelaldehyde + H+ + NADH ⇌ 3,4-dihydroxyphenylethyleneglycol + NAD+  (cytosol)
   Genes: ADHFE1 or LOC109247202 or ADH4 or ADH5

18. HMR_6757, EC 2.1.1.6
   3,4-dihydroxyphenylethyleneglycol + SAM → 3-methoxy-4-hydroxyphenylethyleneglycol + H+ + SAH  (cytosol)
   Genes: LRRC51 or COMT

19. HMR_6746, EC 2.1.1.6
   adrenaline + SAM → H+ + L-metanephrine + SAH  (cytosol)
   Genes: LRRC51 or COMT

20. L-Metanephrine:Oxygen Oxidoreductase (Deaminating) (Flavin-Containing) (HMR_6747), EC 1.4.3.4
   H2O + L-metanephrine + O2 → 3-methoxy-4-hydroxyphenylglycolaldehyde + H2O2 + methylamine  (cytosol)
   Genes: MAOB or MAOA

21. HMR_6748, EC 1.2.1.5
   3-methoxy-4-hydroxyphenylglycolaldehyde + H2O + NAD+ → 2 H+ + NADH + vanillylmandelate  (cytosol)
   Genes: ALDH1A3 or ALDH3B2 or ALDH3A1
   Evidence: PMID 17379813, 18621017

22. HMR_6749, EC 1.2.1.5
   3-methoxy-4-hydroxyphenylglycolaldehyde + H2O + NADP+ → 2 H+ + NADPH + vanillylmandelate  (cytosol)
   Genes: ALDH1A3 or ALDH3B2 or ALDH3A1
   Evidence: PMID 17379813, 18621017

23. HMR_6818
   adrenaline + O2 → adrenochrome + H+ + 2 H2O  (cytosol)

24. HMR_6819, EC 1.6.5.5
   adrenochrome-O-semiquinone + H+ + NADP+ ⇌ adrenochrome + NADPH  (cytosol)
   Genes: ENSPPRG00000002401 or ENSPPRG00000015723 or CRYZ
   Evidence: PMID 9164836

25. HMR_6820, EC 2.5.1.18
   5-S-glutathionyl-adrenochrome hydroquinone ⇌ adrenochrome + GSH  (cytosol)
   Genes: LOC109277789 or MGST2 or LOC109272003 or LOC109271852 or MGST3 or GSTA4 or GSTZ1 or MGST1 or ENSPPRG00000012997 or GSTO2 or GSTO1 or GSTK1 or HPGDS
   Evidence: PMID 9164836, 9038184

26. HMR_6723, EC 2.5.1.18
   3-hydroxykynurenine-O-beta-D-glucoside + GSH ⇌ glutathionyl-3-hydroxykynurenine glucoside + H2O  (cytosol)
   Genes: LOC109277789 or MGST2 or LOC109272003 or LOC109271852 or MGST3 or GSTA4 or GSTZ1 or MGST1 or ENSPPRG00000012997 or GSTO2 or GSTO1 or GSTK1 or HPGDS
   Evidence: PMID 10409626

27. HMR_6811, EC 2.5.1.18
   5-S-glutathionyl-dopamine ⇌ dopamine-O-quinone + GSH  (cytosol)
   Genes: LOC109277789 or MGST2 or LOC109272003 or LOC109271852 or MGST3 or GSTA4 or GSTZ1 or MGST1 or ENSPPRG00000012997 or GSTO2 or GSTO1 or GSTK1 or HPGDS
   Evidence: PMID 9164836, 10903891

28. HMR_6813, EC 1.11.1.7, 1.11.1.8, 1.11.2.2
   dopamine-O-quinone + H2O2 → dopaminochrome + H+ + 2 H2O  (cytosol)
   Genes: LPO or MPO or PRDX6 or TPO

29. HMR_6814, EC 1.6.5.5
   aminochrome-O-semiquinone + NADP+ ⇌ dopaminochrome + NADPH  (cytosol)
   Genes: ENSPPRG00000002401 or ENSPPRG00000015723 or CRYZ

30. HMR_6815, EC 2.5.1.18
   5-S-glutathionyl-aminochrome reduced ⇌ dopaminochrome + GSH  (cytosol)
   Genes: LOC109277789 or MGST2 or LOC109272003 or LOC109271852 or MGST3 or GSTA4 or GSTZ1 or MGST1 or ENSPPRG00000012997 or GSTO2 or GSTO1 or GSTK1 or HPGDS
   Evidence: PMID 9503014, 8307579, 9480897, 2034681, 2345169, 8276420, 8473333, 1885604, 7587384, 8617495, 7789971, 9396740, 9417084, 8703034, 9278457, 10783391, 12618591, 12042665, 12720545, 14742434

31. HMR_6817, EC 1.6.5.5
   dopaminochrome + H+ + NADPH ⇌ leukoaminochrome + NADP+  (cytosol)
   Genes: ENSPPRG00000002401 or ENSPPRG00000015723 or CRYZ
   Evidence: PMID 9164836

32. HMR_6824, EC 2.5.1.18
   5-S-glutathionyl-noradrenochrome hydroquinone ⇌ GSH + noradrenochrome  (cytosol)
   Genes: LOC109277789 or MGST2 or LOC109272003 or LOC109271852 or MGST3 or GSTA4 or GSTZ1 or MGST1 or ENSPPRG00000012997 or GSTO2 or GSTO1 or GSTK1 or HPGDS
   Evidence: PMID 9038184, 9164836

33. HMR_6883, EC 2.5.1.18
   5-S-glutathionyl-L-dopa ⇌ GSH + L-dopaquinone  (cytosol)
   Genes: LOC109277789 or MGST2 or LOC109272003 or LOC109271852 or MGST3 or GSTA4 or GSTZ1 or MGST1 or ENSPPRG00000012997 or GSTO2 or GSTO1 or GSTK1 or HPGDS
   Evidence: PMID 10903891

34. HMR_6886, EC 2.5.1.18
   5-S-glutathionyl-dopachrome hydroquinone ⇌ GSH + L-dopachrome  (cytosol)
   Genes: LOC109277789 or MGST2 or LOC109272003 or LOC109271852 or MGST3 or GSTA4 or GSTZ1 or MGST1 or ENSPPRG00000012997 or GSTO2 or GSTO1 or GSTK1 or HPGDS
   Evidence: PMID 10903891

35. HMR 6876 (HMR_6876)
   2-carboxy-2,3-dihydro-5,6-dihydroxyindole + L-dopaquinone ⇌ L-dopa + L-dopachrome  (cytosol)
   Evidence: PMID 11744399

36. HMR_6878
   5-(S-L-cysteinyl)-dopaquinone + L-dopa ⇌ 5-S-cysteinyldopa + L-dopaquinone  (cytosol)
   Evidence: PMID 10903891

37. HMR_6877
   5-S-cysteinyldopa ⇌ cysteine + L-dopaquinone  (cytosol)
   Evidence: PMID 8931873, 8819121

38. HMR_6875
   2-carboxy-2,3-dihydro-5,6-dihydroxyindole + H+ ⇌ L-dopaquinone  (cytosol)
   Evidence: PMID 11744399

39. HMR_6880
   1,4-benzothiazine-O-quinonimine + 5-S-cysteinyldopa ⇌ 3,4-dihydro-1,4-benzothiazine-3-carboxylate + 5-(S-L-cysteinyl)-dopaquinone  (cytosol)
   Evidence: PMID 10490271, 10806337

40. HMR_6881
   3,4-dihydro-1,4-benzothiazine-3-carboxylate → benzothiazine + CO2 + H+  (cytosol)
   Evidence: PMID 10806337, 10490271

41. HMR_6882
   3,5-dihydroxy-3,4-dihydro-1,4-benzothiazine ⇌ benzothiazine + H2O  (cytosol)
   Evidence: PMID 10806337, 10490271

42. HMR_6879
   1,4-benzothiazine-O-quinonimine + H+ + H2O ⇌ 5-(S-L-cysteinyl)-dopaquinone  (cytosol)
   Evidence: PMID 10490271, 10806337

43. HMR_6885, EC 1.6.5.5
   L-dopachrome + NADPH ⇌ dopachrome-O-semiquinone + H+ + NADP+  (cytosol)
   Genes: ENSPPRG00000002401 or ENSPPRG00000015723 or CRYZ
   Evidence: PMID 12582999, 10903891

44. HMR_6888, EC 5.3.3.12
   L-dopachrome → 5,6-dihydroxyindole-2-carboxylate  (cytosol)
   Genes: DCT

45. HMR_6889, EC 1.1.3.-, 1.14.18.1
   5,6-dihydroxyindole-2-carboxylate + O2 → 5,6-indolequinone-2-carboxylate + H2O2  (cytosol)
   Genes: TYR or TYRP1
   Evidence: PMID 11171088

46. HMR_6823, EC 1.6.5.5
   H+ + NADP+ + noradrenochrome-O-semiquinone ⇌ NADPH + noradrenochrome  (cytosol)
   Genes: ENSPPRG00000002401 or ENSPPRG00000015723 or CRYZ
   Evidence: PMID 9164836

47. HMR_6807
   6,7-dihydroxy-1,2,3,4-tetrahydroisoquinoline + H2O ⇌ dopamine + formaldehyde  (cytosol)
   Evidence: PMID 8891913

48. HMR_6758, EC 1.4.3.4, 1.4.3.6, 1.4.3.21, 1.4.3.22
   dopamine + H2O + O2 → 3,4-dihydroxyphenylacetaldehyde + H+ + H2O2 + NH3  (cytosol)
   Genes: AOC2 or LOC128772467 or AOC1 or ENSPPRG00000012507 or MAOB or MAOA

49. HMR_6759, EC 4.2.1.78
   3,4-dihydroxyphenylacetaldehyde + dopamine ⇌ H2O + norlaudanosoline  (cytosol)
   Evidence: PMID 8891913, 10556560

50. HMR_6760, EC 1.2.1.5
   3,4-dihydroxyphenylacetaldehyde + H2O + NAD+ → 3,4-dihydroxyphenylacetate + 2 H+ + NADH  (cytosol)
   Genes: ALDH1A3 or ALDH3B2 or ALDH3A1

51. HMR_6762, EC 2.1.1.6
   3,4-dihydroxyphenylacetate + SAM → H+ + homovanillate + SAH  (cytosol)
   Genes: LRRC51 or COMT

52. HMR_6761, EC 1.2.1.5
   3,4-dihydroxyphenylacetaldehyde + H2O + NADP+ → 3,4-dihydroxyphenylacetate + 2 H+ + NADPH  (cytosol)
   Genes: ALDH1A3 or ALDH3B2 or ALDH3A1

53. HMR_6763, EC 2.1.1.6
   dopamine + SAM → 3-methoxytyramine + H+ + SAH  (cytosol)
   Genes: LRRC51 or COMT

54. HMR_6764, EC 1.4.3.4
   3-methoxytyramine + H2O + O2 → 3-methoxy-4-hydroxyphenylacetaldehyde + H+ + H2O2 + NH3  (cytosol)
   Genes: MAOB or MAOA

55. HMR_6766, EC 1.2.1.5
   3-methoxy-4-hydroxyphenylacetaldehyde + H2O + NAD+ → 2 H+ + homovanillate + NADH  (cytosol)
   Genes: ALDH1A3 or ALDH3B2 or ALDH3A1
   Evidence: PMID 17379813, 18621017

56. HMR_6767, EC 1.2.1.5
   3-methoxy-4-hydroxyphenylacetaldehyde + H2O + NADP+ → 2 H+ + homovanillate + NADPH  (cytosol)
   Genes: ALDH1A3 or ALDH3B2 or ALDH3A1
   Evidence: PMID 1898068

57. HMR_6808, EC 1.11.1.7
   dopamine + H2O2 → dopamine-O-quinone + 2 H2O  (cytosol)
   Genes: LPO or PXDNL or PXDN or PRDX6
   Evidence: PMID 9164836

58. HMR_6711, EC 2.1.1.49
   SAM + tryptamine → H+ + N-methyltryptamine + SAH  (cytosol)
   Genes: LOC109278624

59. HMR_6713, EC 1.4.3.4, 1.4.3.22
   H2O + O2 + tryptamine → H+ + H2O2 + indole-3-acetaldehyde + NH3  (cytosol)
   Genes: AOC1 or MAOB or MAOA

60. HMR_6714, EC 1.2.1.3
   H2O + indole-3-acetaldehyde + NAD+ → 2 H+ + indoleacetate + NADH  (cytosol)
   Genes: ALDH3A2 or ALDH7A1 or ALDH2 or ALDH9A1 or ENSPPRG00000009622 or ALDH1B1

61. HMR_6715, EC 2.1.1.6
   indoleacetate + SAM → methyl-indole-3-acetate + SAH  (cytosol)
   Genes: LRRC51 or COMT
   Evidence: PMID 8527006

62. HMR_6743, EC 2.1.1.28
   noradrenaline + SAM → adrenaline + H+ + SAH  (cytosol)
   Genes: PNMT

63. HMR_6750, EC 2.1.1.6
   noradrenaline + SAM → H+ + normetanephrine + SAH  (cytosol)
   Genes: LRRC51 or COMT

64. HMR_6751, EC 1.4.3.4
   H2O + normetanephrine + O2 → 3-methoxy-4-hydroxyphenylglycolaldehyde + H+ + H2O2 + NH3  (cytosol)
   Genes: MAOB or MAOA

65. HMR_6752, EC 1.4.3.4
   H2O + noradrenaline + O2 → 3,4-dihydroxymandelaldehyde + H+ + H2O2 + NH3  (cytosol)
   Genes: MAOB or MAOA

66. HMR_6822
   noradrenaline → 5 H+ + noradrenochrome  (cytosol)

67. L-Tyrosine:Oxygen Oxidoreductase (HMR_6729), EC 1.14.18.1
   2 H+ + O2 + tyrosine → H2O + L-dopa  (cytosol)
   Genes: TYR

68. HMR_6768, EC 2.6.1.1, 2.6.1.5, 2.6.1.57
   AKG + tyrosine → 4-hydroxyphenylpyruvate + glutamate  (cytosol)
   Genes: TAT or GOT2 or GOT1
   Evidence: PMID 15865, 3207426, 4396841, 7719646, 7999802

69. HMR_6771, EC 5.3.2.1
   4-hydroxyphenylpyruvate → 2-hydroxy-3-(4-hydroxyphenyl)propenoate  (cytosol)
   Genes: MIF

70. HMR_6772, EC 1.13.11.27
   4-hydroxyphenylpyruvate + O2 → CO2 + homogentisate  (cytosol)
   Genes: HPD
   Evidence: PMID 2014797, 3037254, 4627454

71. HMR_6774, EC 1.13.11.5
   homogentisate + O2 → 4-maleylacetoacetate + H+  (cytosol)
   Genes: HGD
   Evidence: PMID 7705358, 9244427

72. HMR_6776, EC 5.2.1.2
   4-maleylacetoacetate → fumarylacetoacetate  (cytosol)
   Genes: GSTZ1

73. HMR_6778, EC 3.7.1.2
   fumarylacetoacetate + H2O → acetoacetate + fumarate + H+  (cytosol)
   Genes: FAH
   Evidence: PMID 8364576

74. (R)-4-Hydroxyphenyllactate Dehydrogenase (HMR_6782), EC 1.1.1.222, 1.1.1.237
   4-hydroxyphenylpyruvate + H+ + NADH → 4-hydroxyphenyllactate + NAD+  (cytosol)

75. HMR_6783
   4-hydroxyphenyllactate → 4-coumarate + H2O  (cytosol)

76. HMR_6784, EC 6.2.1.12
   4-coumarate + ATP + CoA → 4-coumaroyl-CoA + AMP + PPi  (cytosol)

77. HMR 6785 (HMR_6785)
   4-coumaroyl-CoA + CoA + H2O + NAD+ → 4-hydroxybenzoyl-CoA + acetyl-CoA + H+ + NADH  (cytosol)

78. 4-Hydroxybenzoyl Coenzyme A Hydrolase (HMR_6786), EC 3.1.2.23
   4-hydroxybenzoyl-CoA + H2O → 4-hydroxybenzoate + CoA + H+  (cytosol)

79. HMR_4222, EC 2.6.1.7
   4-hydroxy-2-quinolinecarboxylic acid + glutamate + H2O ⇌ AKG + kynurenine  (cytosol)
   Genes: AADAT or KYAT1 or KYAT3
   Evidence: PMID 10756023

80. HMR_4244, EC 2.6.1.7
   3-hydroxy-L-kynurenine + AKG → 4-(2-amino-3-hydroxyphenyl)-2,4-dioxobutanoate + glutamate  (cytosol)
   Genes: AADAT or KYAT1 or KYAT3
   Evidence: PMID 1017797

81. HMR_4245
   4-(2-amino-3-hydroxyphenyl)-2,4-dioxobutanoate → H2O + xanthurenate  (cytosol)
   Evidence: PMID 18124509, 6027578

82. HMR_4246, EC 2.6.1.7
   3-hydroxy-L-kynurenine + AKG ⇌ glutamate + H2O + xanthurenate  (cytosol)
   Genes: AADAT or KYAT1 or KYAT3
   Evidence: PMID 10559215, 8908429

83. HMR_6722, EC 2.6.1.-
   3-hydroxykynurenine-O-beta-D-glucoside + AKG ⇌ glutamate + H2O + xanthurenate-8-O-beta-D-glucoside  (cytosol)
   Genes: GOT1L1
   Evidence: PMID 10409626

84. HMR_6725, EC 2.6.1.1, 2.6.1.5, 2.6.1.57
   AKG + phenylalanine ⇌ glutamate + phenylpyruvate  (cytosol)
   Genes: TAT or GOT2 or GOT1

85. HMR_6726, EC 1.13.11.27
   O2 + phenylpyruvate → 2-hydroxyphenylacetate + CO2  (cytosol)
   Genes: HPD

86. HMR_6727, EC 5.3.2.1
   phenylpyruvate → 2-hydroxy-3-phenylpropenoate  (cytosol)
   Genes: MIF

87. HMR_4248
   H+ + oxo-xanthurenate ⇌ xanthurenate  (cytosol)
   Evidence: PMID 8986443, 8908429

88. HMR_4220, EC 1.14.13.9
   3-hydroxy-L-kynurenine + H2O + NADP+ ⇌ H+ + kynurenine + NADPH + O2  (cytosol)
   Genes: KMO

89. HMR_4224, EC 3.7.1.3
   H2O + kynurenine → alanine + anthranilate + H+  (cytosol)
   Genes: KYNU
   Evidence: PMID 12850267, 2243296, 2732805, 377059, 501446, 6027578, 6466295

90. HMR_6720
   2 H+ + kynurenine + UDP-glucuronate → 3-hydroxykynurenine-O-beta-D-glucoside + UDP  (cytosol)

91. HMR_6721, EC 3.5.4.-
   3-hydroxykynurenine-O-beta-D-glucoside + NADH → 4-(2-amino-3-hydroxyphenyl)-4-oxobutanoic acid-O-glucoside + NAD+ + NH3  (cytosol)
   Evidence: PMID 10409626

92. HMR_6770, EC 1.4.3.2
   H2O + O2 + tyrosine → 4-hydroxyphenylpyruvate + H+ + H2O2 + NH3  (cytosol)
   Genes: IL4I1
   Evidence: PMID 15865, 3207426, 4396841, 7719646, 7999802

93. HMR_6787, EC 4.1.1.28
   H+ + tyrosine → CO2 + tyramine  (cytosol)
   Genes: DDC

94. HMR_6788, EC 2.1.1.49, 2.1.1.6
   SAM + tyramine → H+ + N-methyltyramine + SAH  (cytosol)
   Genes: LOC109278624 or LRRC51 or COMT
   Evidence: PMID 9813302, 10552930

95. HMR_6802, EC 2.1.1.-
   N-methyltyramine + SAM → H+ + hordenine + SAH  (cytosol)

96. HMR_6803, EC 1.14.18.1
   hordenine + O2 → H2O + N,N-dimethyldopaminequinone  (cytosol)
   Genes: TYR
   Evidence: PMID 10620346

97. HMR_6806
   2 H+ + N,N-dimethylindoliumolate ⇌ N,N-dimethyldopaminequinone  (cytosol)
   Evidence: PMID 10620346

98. HMR_6789, EC 1.4.3.4, 1.4.3.21
   H2O + O2 + tyramine → 4-hydroxyphenylacetaldehyde + H+ + H2O2 + NH3  (cytosol)
   Genes: AOC2 or LOC128772467 or AOC1 or ENSPPRG00000012507 or MAOB or MAOA

99. HMR_6790, EC 1.2.1.5
   4-hydroxyphenylacetaldehyde + H2O + NAD+ → 4-hydroxyphenylacetate + 2 H+ + NADH  (cytosol)
   Genes: ALDH1A3 or ALDH3B2 or ALDH3A1

100. HMR_6792
   4-hydroxy-3-nitrophenylacetate + 2 H+ ⇌ 4-hydroxyphenylacetate + nitrite  (cytosol)
   Evidence: PMID 9586954

101. HMR_6791, EC 1.2.1.5
   4-hydroxyphenylacetaldehyde + H2O + NADP+ → 4-hydroxyphenylacetate + 2 H+ + NADPH  (cytosol)
   Genes: ALDH1A3 or ALDH3B2 or ALDH3A1

102. L-Tyrosine, L-Dopa:Oxygen Oxidoreductase (HMR_6874), EC 1.14.18.1
   O2 + tyrosine → H2O + L-dopaquinone  (cytosol)
   Genes: TYR

103. HMR_4225, EC 3.7.1.3
   3-hydroxy-L-kynurenine + H2O → 3-hydroxyanthranilate + alanine  (cytosol)
   Genes: KYNU

104. HMR_4227, EC 1.11.1.6
   2 3-hydroxyanthranilate + 4 O2 → cinnavalininate + 4 H+ + 2 H2O2 + 2 O2-  (cytosol)
   Genes: CAT

105. HMR_4231, EC 4.1.1.45
   2-amino-3-carboxymuconate semialdehyde + H+ → 2-aminomuconate semialdehyde + CO2  (cytosol)
   Genes: ACMSD
   Evidence: PMID 12140278

106. HMR_4232
   2-aminomuconate semialdehyde ⇌ H+ + H2O + picolinic acid  (cytosol)
   Evidence: PMID 9291104

107. HMR_4233, EC 1.2.1.32
   2-aminomuconate semialdehyde + H2O + NAD+ → 2-aminomuconate + 2 H+ + NADH  (cytosol)

108. HMR_4235, EC 1.5.1.-
   2-aminomuconate + H2O + NADPH → 2-oxoadipate + NADP+ + NH3  (cytosol)

109. HMR_4242, EC 1.3.8.6
   glutaryl-CoA + H+ + ubiquinone → CO2 + crotonyl-CoA + ubiquinol  (mitochondria)
   Genes: GCDH
   Evidence: PMID 3081514

110. HMR_4243, EC 1.3.8.6
   FAD + glutaryl-CoA + H+ → CO2 + crotonyl-CoA + FADH2  (mitochondria)
   Genes: GCDH

111. HMR_6708
   1-(1,2,3,4,5-pentahydroxypent-1-yl)-1,2,3,4-tetrahydro-beta-carboline-3-carboxylate + H2O ⇌ mannose + tryptophan  (cytosol)
   Evidence: PMID 10493906

112. HMR_4214, EC 1.13.11.11, 1.13.11.52
   O2 + tryptophan → L-formylkynurenine  (cytosol)
   Genes: TDO2 or IDO1 or IDO2
   Evidence: PMID 10564724, 446865, 7514170

113. HMR_4216, EC 3.5.1.49, 3.5.1.9
   H2O + L-formylkynurenine → formate + H+ + kynurenine  (cytosol)
   Genes: AFMID

114. HMR_4218, EC 3.7.1.3
   H2O + L-formylkynurenine → alanine + formylanthranilate + H+  (cytosol)
   Genes: KYNU
   Evidence: PMID 11354681, 162555, 17334708, 1772066

115. HMR_4219, EC 3.5.1.9
   formylanthranilate + H2O → anthranilate + formate + H+  (cytosol)
   Genes: AFMID
   Evidence: PMID 4140137, 4190298

116. HMR_6707, EC 4.1.1.28
   H+ + tryptophan → CO2 + tryptamine  (cytosol)
   Genes: DDC

117. HMR_6709
   beta-carboline + 2 H2O ⇌ tryptophan  (cytosol)

118. HMR_6710, EC 2.1.1.-
   beta-carboline + SAM → H+ + harman + SAH  (cytosol)
   Genes: ((ENSPPRG00000006743 or PRMT1) and PRMT5) or FTSJ1 or EHMT1 or TGS1 or BUD23 or BCDIN3D or PRMT3 or FBL or MEPCE or VCPKMT or SETD6 or FTSJ3 or COQ5 or TRMT13 or METTL15 or MRM2 or METTL2A or PRMT9 or PRMT8 or LCMT1 or METTL5 or METTL13 or ETFBKMT or METTL21A or NSUN6 or TFB2M or CARM1 or COMTD1 or MRM3 or TRMT10B or TRMT10A or SMYD2 or EEF1AKMT3 or METTL17 or TRMT11 or METTL4 or PRMT7 or PRMT2 or TRMT9B or ENSPPRG00000012186 or CSKMT or EMG1 or NDUFAF5 or TMT1A or NSUN7 or KMT5A or EEF1AKMT1 or TARBP1 or TFB1M or METTL14 or METTL22 or METTL6 or NSUN5 or HEMK1 or EEF1AKMT2 or ENSPPRG00000017151 or ALKBH8 or METTL23 or CMTR2 or FBLL1 or PRMT6 or NSUN3 or METTL16 or EHMT2 or RRP8 or TMT1B or TYW3 or MRM1 or HEMK2 or METTL8 or METTL21C
   Evidence: PMID 1528988

119. HMR_6716, EC 1.13.11.52
   5-hydroxy-L-tryptophan + O2 → 5-hydroxy-N-formylkynurenine  (cytosol)
   Genes: IDO1 or IDO2

120. HMR_6717, EC 3.5.1.9
   5-hydroxy-N-formylkynurenine + H2O → 5-hydroxykynurenine + formate + H+  (cytosol)
   Genes: AFMID

121. HMR_6718, EC 4.1.1.28
   5-hydroxykynurenine + H+ → 5-hydroxykynurenamine + CO2  (cytosol)
   Genes: DDC

122. HMR_6719, EC 1.4.3.4
   5-hydroxykynurenamine + O2 → 4,6-dihydroxyquinoline + H+ + H2O2 + NH3  (cytosol)
   Genes: MAOB or MAOA

123. HMR_6735, EC 2.1.1.6
   salsolinol + SAM → H+ + SAH + salsoline  (cytosol)
   Genes: LRRC51 or COMT
   Evidence: PMID 8891913, 10556560

124. HMR_6736, EC 2.1.1.6
   salsolinol + SAM → H+ + N-methylsalsolinol + SAH  (cytosol)
   Genes: LRRC51 or COMT
   Evidence: PMID 10556560, 8891913

125. HMR_6737, EC 2.1.1.-
   salsolinol + SAM → (R)-1,2-dimethyl-5,6-dihydroxy-tetrahydroisoquinoline + H+ + SAH  (cytosol)
   Genes: ((ENSPPRG00000006743 or PRMT1) and PRMT5) or FTSJ1 or EHMT1 or TGS1 or BUD23 or BCDIN3D or PRMT3 or FBL or MEPCE or VCPKMT or SETD6 or FTSJ3 or COQ5 or TRMT13 or METTL15 or MRM2 or METTL2A or PRMT9 or PRMT8 or LCMT1 or METTL5 or METTL13 or ETFBKMT or METTL21A or NSUN6 or TFB2M or CARM1 or COMTD1 or MRM3 or TRMT10B or TRMT10A or SMYD2 or EEF1AKMT3 or METTL17 or TRMT11 or METTL4 or PRMT7 or PRMT2 or TRMT9B or ENSPPRG00000012186 or CSKMT or EMG1 or NDUFAF5 or TMT1A or NSUN7 or KMT5A or EEF1AKMT1 or TARBP1 or TFB1M or METTL14 or METTL22 or METTL6 or NSUN5 or HEMK1 or EEF1AKMT2 or ENSPPRG00000017151 or ALKBH8 or METTL23 or CMTR2 or FBLL1 or PRMT6 or NSUN3 or METTL16 or EHMT2 or RRP8 or TMT1B or TYW3 or MRM1 or HEMK2 or METTL8 or METTL21C
   Evidence: PMID 11008878

126. HMR_6739, EC 2.1.1.6
   salsolinol-1-carboxylate + SAM → H+ + SAH + salsoline-1-carboxylate  (cytosol)
   Genes: LRRC51 or COMT
   Evidence: PMID 8891913, 10556560

127. HMR_6740, EC 4.1.1.28
   salsolinol-1-carboxylate → 1,2-dehydrosalsolinol + CO2 + 2 H+  (cytosol)
   Genes: DDC
   Evidence: PMID 10556560, 8891913

128. HMR_6798, EC 2.4.1.17
   3,5,3-triiodo-L-thyronine-beta-D-glucuronoside + H+ + UDP ⇌ triiodothyronine + UDP-glucuronate  (cytosol)
   Genes: ENSPPRG00000001984 or LOC109264873 or ENSPPRG00000004855 or LOC109260106 or LOC109267707 or LOC109267657 or LOC109278177
   Evidence: PMID 7263841, 8405382

129. Thyroxine 5'-Deiodinase (HMR_6826), EC 1.97.1.10, 1.97.1.11
   3,3-diiodo-L-thyronine + iodide + NADP+ ⇌ NADPH + triiodothyronine  (cytosol)
   Genes: DIO1

130. HMR_6840, EC 1.97.1.10
   3,5-diiodo-L-thyronine + iodide + NADP+ ⇌ NADPH + triiodothyronine  (cytosol)
   Genes: DIO1

131. L-Thyroxine Iodohydrolase (Reducing) (HMR_6854), EC 1.97.1.10
   iodide + NADP+ + triiodothyronine ⇌ NADPH + thyroxine  (cytosol)
   Genes: DIO1

132. HMR_6800, EC 2.4.1.17
   3,5,3,5-tetraiodo-L-thyronine-beta-D-glucuronoside + H+ + UDP ⇌ thyroxine + UDP-glucuronate  (cytosol)
   Genes: ENSPPRG00000001984 or LOC109264873 or ENSPPRG00000004855 or LOC109260106 or LOC109267707 or LOC109267657 or LOC109278177
   Evidence: PMID 7263841, 8405382

133. HMR_6828, EC 2.4.1.17
   3,3-diiodo-L-thyronine + UDP-glucuronate → 3,3-diiodo-L-thyronine-beta-D-glucuronoside + H+ + UDP  (cytosol)
   Genes: ENSPPRG00000001984 or LOC109264873 or ENSPPRG00000004855 or LOC109260106 or LOC109267707 or LOC109267657 or LOC109278177
   Evidence: PMID 7263841

134. HMR_6836, EC 2.4.1.17
   3,3,5-triiodo-L-thyronine-beta-D-glucuronoside + H+ + UDP ⇌ reverse triiodthyronine + UDP-glucuronate  (cytosol)
   Genes: ENSPPRG00000001984 or LOC109264873 or ENSPPRG00000004855 or LOC109260106 or LOC109267707 or LOC109267657 or LOC109278177
   Evidence: PMID 1339448, 7263841, 8405382

135. Thyroxine 5'-Deiodinase (HMR_6834), EC 1.97.1.10
   3,3-diiodo-L-thyronine + iodide + NADP+ ⇌ NADPH + reverse triiodthyronine  (cytosol)
   Genes: DIO1

136. HMR 6838 (HMR_6838), EC 2.8.2.-
   PAPS + reverse triiodthyronine → 3,5,3-triiodothyronine-4-sulfate + H+ + PAP  (cytosol)
   Genes: SULT1B1 or LOC109258069
   Evidence: PMID 10199779, 9463486, 8767510, 11397879, 12039030

137. Steryl-Sulfatase (HMR_6839), EC 3.1.6.2
   3,5,3-triiodothyronine-4-sulfate + H2O → H+ + reverse triiodthyronine + sulfate  (cytosol)
   Genes: STS
   Evidence: PMID 3988241, 8767510, 2765556, 7263841, 11861502

138. HMR_6842, EC 2.4.1.17
   3,5-diiodo-L-thyronine-beta-D-glucuronoside + H+ + UDP ⇌ 3,5-diiodo-L-thyronine + UDP-glucuronate  (cytosol)
   Genes: ENSPPRG00000001984 or LOC109264873 or ENSPPRG00000004855 or LOC109260106 or LOC109267707 or LOC109267657 or LOC109278177
   Evidence: PMID 3988241, 7263841, 8333863

139. HMR 6844 (HMR_6844), EC 2.8.2.-
   3,5-diiodo-L-thyronine + PAPS → 3,5-diiodo-L-thyronine-4-O-sulfate + H+ + PAP  (cytosol)
   Genes: SULT1B1 or LOC109258069
   Evidence: PMID 10199779, 9463486, 8767510, 11397879, 12039030

140. HMR_6845, EC 3.1.6.2
   3,5-diiodo-L-thyronine-4-O-sulfate + H2O → 3,5-diiodo-L-thyronine + H+ + sulfate  (cytosol)
   Genes: STS
   Evidence: PMID 3988241, 8767510, 2765556, 7263841, 11861502

141. HMR_6848, EC 1.97.1.10
   3,5-diiodo-L-thyronine + NADPH ⇌ 3-monoiodo-L-thyronine + iodide + NADP+  (cytosol)
   Genes: DIO1

142. HMR 6850 (HMR_6850), EC 2.8.2.-
   3-monoiodo-L-thyronine + PAPS → 3-monoiodo-L-thyronine-4-O-sulfate + H+ + PAP  (cytosol)
   Genes: SULT1B1 or LOC109258069
   Evidence: PMID 10199779, 9463486, 8767510, 11397879, 12039030

143. HMR_6851, EC 3.1.6.2
   3-monoiodo-L-thyronine-4-O-sulfate + H2O → 3-monoiodo-L-thyronine + H+ + sulfate  (cytosol)
   Genes: STS
   Evidence: PMID 3988241, 8767510, 2765556, 7263841, 11861502

144. HMR_6830, EC 2.4.1.17
   3,3-diiodo-L-thyronine + UDP-glucuronate → 3,3-diiodo-L-thyronine-beta-D-glucuronoside + H+ + UDP  (endoplasmic reticulum)
   Genes: ENSPPRG00000001984 or LOC109264873 or ENSPPRG00000004855 or LOC109260106 or LOC109267707 or LOC109267657 or LOC109278177
   Evidence: PMID 7263841

145. HMR_6843, EC 2.4.1.17
   3,5-diiodo-L-thyronine + UDP-glucuronate → 3,5-diiodo-L-thyronine-beta-D-glucuronoside + H+ + UDP  (endoplasmic reticulum)
   Genes: ENSPPRG00000001984 or LOC109264873 or ENSPPRG00000004855 or LOC109260106 or LOC109267707 or LOC109267657 or LOC109278177
   Evidence: PMID 3988241, 7263841, 8333863

146. HMR_6849, EC 1.97.1.10
   3,5-diiodo-L-thyronine + NADPH ⇌ 3-monoiodo-L-thyronine + iodide + NADP+  (endoplasmic reticulum)
   Genes: DIO1

147. HMR_6827, EC 1.97.1.10, 1.97.1.11
   3,3-diiodo-L-thyronine + iodide + NADP+ ⇌ NADPH + triiodothyronine  (endoplasmic reticulum)
   Genes: DIO1

148. HMR_6799, EC 2.4.1.17
   triiodothyronine + UDP-glucuronate → 3,5,3-triiodo-L-thyronine-beta-D-glucuronoside + H+ + UDP  (endoplasmic reticulum)
   Genes: ENSPPRG00000001984 or LOC109264873 or ENSPPRG00000004855 or LOC109260106 or LOC109267707 or LOC109267657 or LOC109278177
   Evidence: PMID 7263841, 8405382

149. HMR_6841, EC 1.97.1.10
   3,5-diiodo-L-thyronine + iodide + NADP+ ⇌ NADPH + triiodothyronine  (endoplasmic reticulum)
   Genes: DIO1

150. HMR_6855, EC 1.97.1.10
   iodide + NADP+ + triiodothyronine ⇌ NADPH + thyroxine  (endoplasmic reticulum)
   Genes: DIO1

151. HMR_6801, EC 2.4.1.17
   thyroxine + UDP-glucuronate → 3,5,3,5-tetraiodo-L-thyronine-beta-D-glucuronoside + H+ + UDP  (endoplasmic reticulum)
   Genes: ENSPPRG00000001984 or LOC109264873 or ENSPPRG00000004855 or LOC109260106 or LOC109267707 or LOC109267657 or LOC109278177
   Evidence: PMID 7263841, 8405382

152. HMR_6835, EC 1.97.1.10
   3,3-diiodo-L-thyronine + iodide + NADP+ ⇌ NADPH + reverse triiodthyronine  (endoplasmic reticulum)
   Genes: DIO1

153. HMR_6837, EC 2.4.1.17
   reverse triiodthyronine + UDP-glucuronate → 3,3,5-triiodo-L-thyronine-beta-D-glucuronoside + H+ + UDP  (endoplasmic reticulum)
   Genes: ENSPPRG00000001984 or LOC109264873 or ENSPPRG00000004855 or LOC109260106 or LOC109267707 or LOC109267657 or LOC109278177
   Evidence: PMID 1339448, 7263841, 8405382

154. L-Phenylalanine:Oxygen Oxidoreductase (Decarboxylating) (HMR_7628), EC 1.11.1.7
   O2 + phenylalanine → 2-phenylacetamide + CO2 + H2O  (cytosol)
   Genes: LPO or PXDNL or PXDN or PRDX6

155. HMR_8539, EC 1.14.16.1
   O2 + phenylalanine + tetrahydrobiopterin → 4alpha-hydroxytetrahydrobiopterin + tyrosine  (cytosol)
   Genes: PAH

156. HMR_8794
   ATP + CoA + phenylacetate → AMP + phenylacetyl-CoA + PPi  (cytosol)

157. HMR_8795
   glutamine + phenylacetyl-CoA → CoA + phenylacetylglutamine  (cytosol)

158. HMR_8796, EC 2.3.1.13
   glycine + phenylacetyl-CoA → CoA + H+ + phenylacetylglycine  (cytosol)
   Genes: GLYAT

159. HMR_6829, EC 2.8.2.-
   3,3-diiodo-L-thyronine + PAPS → 3,3-diiodo-L-thyronine-4-O-sulfate + H+ + PAP  (cytosol)
   Genes: HS2ST1 or UST or CHST4 or NDST2 or GAL3ST2 or CHST8 or GAL3ST4 or ENSPPRG00000012607 or HS6ST1 or HS6ST2 or GAL3ST3 or NDST1 or SULT1B1 or CHST7 or LOC109248590 or CHST10 or LOC109245691 or CHST9 or LOC109248522 or LOC109258069 or SULT1C4 or HS6ST3
   Evidence: PMID 10199779, 9463486, 8767510, 11397879, 12039030

160. HMR_6831, EC 3.1.6.2
   3,3-diiodo-L-thyronine-4-O-sulfate + H2O → 3,3-diiodo-L-thyronine + H+ + sulfate  (cytosol)
   Genes: STS
   Evidence: PMID 8767510, 2765556, 7263841, 11861502, 3988241

Genes: GLYATL2, GLYAT, PAH, TDO2, IDO1, IDO2, AFMID, KYNU, KMO, AADAT, KYAT1, KYAT3, CAT, ACMSD, GCDH, DDC, ENSPPRG00000006743, PRMT1, PRMT5, FTSJ1, EHMT1, TGS1, BUD23, BCDIN3D, PRMT3, FBL, MEPCE, VCPKMT, SETD6, FTSJ3, COQ5, TRMT13, METTL15, MRM2, METTL2A, PRMT9, PRMT8, LCMT1, METTL5, METTL13, ETFBKMT, METTL21A, NSUN6, TFB2M, CARM1, COMTD1, MRM3, TRMT10B, TRMT10A, SMYD2, EEF1AKMT3, METTL17, TRMT11, METTL4, PRMT7, PRMT2, TRMT9B, ENSPPRG00000012186, CSKMT, EMG1, NDUFAF5, TMT1A, NSUN7, KMT5A, EEF1AKMT1, TARBP1, TFB1M, METTL14, METTL22, METTL6, NSUN5, HEMK1, EEF1AKMT2, ENSPPRG00000017151, ALKBH8, METTL23, CMTR2, FBLL1, PRMT6, NSUN3, METTL16, EHMT2, RRP8, TMT1B, TYW3, MRM1, HEMK2, METTL8, METTL21C, LOC109278624, AOC1, MAOB, MAOA, ALDH3A2, ALDH7A1, ALDH2, ALDH9A1, ENSPPRG00000009622, ALDH1B1, LRRC51, COMT, GOT1L1, LOC109277789, MGST2, LOC109272003, LOC109271852, MGST3, GSTA4, GSTZ1, MGST1, ENSPPRG00000012997, GSTO2, GSTO1, GSTK1, HPGDS, TAT, GOT2, GOT1, HPD, MIF, TH, TYR, DBH, PNMT, ALDH1A3, ALDH3B2, ALDH3A1, ADHFE1, LOC109247202, ADH4, ADH5, AOC2, LOC128772467, ENSPPRG00000012507, IL4I1, HGD, FAH, ENSPPRG00000001984, LOC109264873, ENSPPRG00000004855, LOC109260106, LOC109267707, LOC109267657, LOC109278177, LPO, PXDNL, PXDN, PRDX6, MPO, TPO, ENSPPRG00000002401, ENSPPRG00000015723, CRYZ, DIO1, HS2ST1, UST, CHST4, NDST2, GAL3ST2, CHST8, GAL3ST4, ENSPPRG00000012607, HS6ST1, HS6ST2, GAL3ST3, NDST1, SULT1B1, CHST7, LOC109248590, CHST10, LOC109245691, CHST9, LOC109248522, LOC109258069, SULT1C4, HS6ST3, STS, DCT, TYRP1